Galactose metabolism - Megalodesulfovibrio gigas
KEGG pathway dgg00052
Organism: Megalodesulfovibrio gigas (Prokaryotes > Bacteria > Thermodesulfobacteriota > Megalodesulfovibrio)
The steps and any description are KEGG's general ones. This genome's genes are matched to them by orthology.
Class: Metabolism > Carbohydrate metabolism

UDP-Galf biosynthesis, UDP-Glc => UDP-Galf (module M01004, complete in this genome):
Step 1: UDP-glucose <=> UDP-alpha-D-galactose (R00291, EC 5.1.3.2). Catalysed by UDP-glucose 4-epimerase: DGI_0026, DGI_4014.
Step 2: UDP-alpha-D-galactose <=> UDP-alpha-D-galactofuranose (R00505, EC 5.4.99.9). Catalysed by UDP-galactopyranose mutase: DGI_0779.

Further reactions:
D-Galactose <=> alpha-D-Galactose (R10619, EC 5.1.3.3). Catalysed by aldose 1-epimerase: DGI_1388.
D-Tagatose 6-phosphate <=> D-Tagatose 1,6-bisphosphate. D-Tagatose 6-phosphate + ATP <=> D-Tagatose 1,6-bisphosphate + ADP (R03236, EC 2.7.1.11). Catalysed by 6-phosphofructokinase 1: pfkA (DGI_2195).
D-Tagatose 6-phosphate <=> D-Tagatose 1,6-bisphosphate. CTP + D-Tagatose 6-phosphate <=> CDP + D-Tagatose 1,6-bisphosphate (R03237, EC 2.7.1.11). Catalysed by 6-phosphofructokinase 1: pfkA.
D-Tagatose 6-phosphate <=> D-Tagatose 1,6-bisphosphate. UTP + D-Tagatose 6-phosphate <=> UDP + D-Tagatose 1,6-bisphosphate (R03238, EC 2.7.1.11). Catalysed by 6-phosphofructokinase 1: pfkA.
D-Tagatose 6-phosphate <=> D-Tagatose 1,6-bisphosphate. ITP + D-Tagatose 6-phosphate <=> IDP + D-Tagatose 1,6-bisphosphate (R03239, EC 2.7.1.11). Catalysed by 6-phosphofructokinase 1: pfkA.
alpha-D-Glucose <=> alpha-D-Glucose 6-phosphate. ATP + alpha-D-Glucose <=> ADP + alpha-D-Glucose 6-phosphate (R01786, EC 2.7.1.2). Catalysed by glucokinase: gck (DGI_1383).
D-Glucose 1-phosphate <=> UDP-glucose. UTP + D-Glucose 1-phosphate <=> Diphosphate + UDP-glucose (R00289, EC 2.7.7.9). Catalysed by UTP--glucose-1-phosphate uridylyltransferase: DGI_0297, DGI_2694.
D-Glucose 1-phosphate <=> alpha-D-Glucose 6-phosphate (R00959, EC 5.4.2.2). Catalysed by phosphoglucomutase: pgm (DGI_0235); phosphomannomutase / phosphoglucomutase: DGI_3416.

Modules complete in this genome:
UDP-Galf biosynthesis, UDP-Glc => UDP-Galf (M01004)
